1,4-dihydroxy-2-naphthoate biosynthesis in Staphylococcus saccharolyticus

Class: Quinol/quinone metabolism. Proteins placed by automatic annotation (unreviewed entries).

Sub-pathway: 1,4-dihydroxy-2-naphthoate from chorismate
Step 2 of 7: 2-succinyl-5-enolpyruvyl-6-hydroxy-3-cyclohexene-1-carboxylic-acid synthase (EC 2.2.1.9). Genes: menD (NCTC11807_02002, A0A380HA29)
  isochorismate + 2-oxoglutarate + H(+) = 5-enolpyruvoyl-6-hydroxy-2-succinyl-cyclohex-3-ene-1-carboxylate + CO2 [RHEA:25593]
Step 3 of 7: 2-succinyl-6-hydroxy-2,4-cyclohexadiene-1-carboxylate synthase (EC 4.2.99.20). Genes: menH_1 (NCTC11807_02001, A0A380H942)
  5-enolpyruvoyl-6-hydroxy-2-succinyl-cyclohex-3-ene-1-carboxylate = (1R,6R)-6-hydroxy-2-succinyl-cyclohexa-2,4-diene-1-carboxylate + pyruvate [RHEA:25597]
Step 5 of 7: o-succinylbenzoate--CoA ligase (EC 6.2.1.26). Genes: menE_1 (NCTC11807_01225, A0A380H438)
  2-succinylbenzoate + ATP + CoA = 2-succinylbenzoyl-CoA + AMP + diphosphate [RHEA:17009]
Step 6 of 7: 1,4-dihydroxy-2-naphthoyl-CoA synthase (EC 4.1.3.36). Genes: menB (NCTC11807_02000, A0A380H8S4)
  2-succinylbenzoyl-CoA + H(+) = 1,4-dihydroxy-2-naphthoyl-CoA + H2O [RHEA:26562]
